Organism: Calderihabitans maritimus. Proteins placed by automatic annotation (unreviewed entries).

Member: cysteine desulfurase (EC 2.8.1.7). Genes: iscS (KKC1_18370, A0A1Z5HTM8)
  (sulfur carrier)-H + L-cysteine = (sulfur carrier)-SH + L-alanine [RHEA:43892]

Pathway: iron-sulfur cluster biosynthesis (cofactor biosynthesis) in Calderihabitans maritimus.
